A KEGG organism pathway
Organism: Hydrogenophaga taeniospiralis (Prokaryotes > Bacteria > Betaproteobacteria > Hydrogenophaga)
Derived from the reference map by orthology, which does not show that the pathway is active here.

[Reaction sequence 1]
Step 1: L-Glutamate => gamma-L-Glutamyl-L-cysteine. ATP + L-Glutamate + L-Cysteine <=> ADP + Orthophosphate + gamma-L-Glutamyl-L-cysteine (R00894, EC 6.3.2.2). Catalysed by glutamate---cysteine ligase: gshA (KI616_17380), gshA (KI616_24700); glutamate---cysteine ligase / carboxylate-amine ligase: KI616_23815.
Step 2: gamma-L-Glutamyl-L-cysteine => Glutathione. ATP + gamma-L-Glutamyl-L-cysteine + Glycine <=> ADP + Orthophosphate + Glutathione (R00497, EC 6.3.2.3). Catalysed by glutathione synthase: gshB (KI616_24685).

[Further reactions]
5-Oxoproline => L-Glutamate. ATP + 5-Oxoproline + 2 H2O <=> ADP + Orthophosphate + L-Glutamate (R00251, EC 3.5.2.9). Catalysed by 5-oxoprolinase (ATP-hydrolysing) subunit A: KI616_09380.
NADPH + Glutathione disulfide => NADP+ + Glutathione. 2 Glutathione + NADP+ <=> Glutathione disulfide + NADPH + H+ (R00115, EC 1.8.1.7). Catalysed by glutathione reductase (NADPH): gorA (KI616_23745).
Glutathione => Glutathione disulfide. Hydrogen peroxide + 2 Glutathione <=> Glutathione disulfide + 2 H2O (R00274, EC 1.11.1.9). Catalysed by glutathione peroxidase: KI616_01190.
Glutathione => Cys-Gly + L-Glutamate. Glutathione + H2O <=> Cys-Gly + L-Glutamate (R00494, EC 3.4.19.13). Catalysed by gamma-glutamyltranspeptidase / glutathione hydrolase: KI616_05590, KI616_18015, KI616_18340.
Cys-Gly => Glycine + L-Cysteine. Cys-Gly + H2O <=> L-Cysteine + Glycine (R00899, EC 3.4.11.1, 3.4.11.2). Catalysed by leucyl aminopeptidase: KI616_12435; aminopeptidase N: pepN (KI616_08195).
Glutathione + L-Amino acid => (5-L-Glutamyl)-L-amino acid + Cys-Gly. Glutathione + L-Amino acid <=> Cys-Gly + (5-L-Glutamyl)-L-amino acid (R01262, EC 2.3.2.2). Catalysed by gamma-glutamyltranspeptidase / glutathione hydrolase: KI616_05590, KI616_18015, KI616_18340.
RX + Glutathione => R-S-Glutathione. RX + Glutathione <=> Halide + R-S-Glutathione (R03522, EC 2.5.1.18). Catalysed by glutathione S-transferase: KI616_00145, gstA (KI616_00500), KI616_02080, KI616_04745, KI616_05585, KI616_07960, KI616_09605, KI616_09665, KI616_09850, KI616_10755, KI616_18335, KI616_19355, KI616_22935, KI616_24070, KI616_26495.
R-S-Glutathione => R-S-Cysteinylglycine + L-Glutamate. R-S-Glutathione + H2O <=> R-S-Cysteinylglycine + L-Glutamate (R03916, EC 2.3.2.2). Catalysed by gamma-glutamyltranspeptidase / glutathione hydrolase: KI616_05590, KI616_18015, KI616_18340.
R-S-Cysteinylglycine => S-Substituted L-cysteine + Glycine. R-S-Cysteinylglycine + H2O <=> S-Substituted L-cysteine + Glycine (R04951, EC 3.4.11.1, 3.4.11.2). Catalysed by leucyl aminopeptidase: KI616_12435; aminopeptidase N: pepN.
Glutathione <=> Cys-Gly + 5-Oxoproline (R11861, EC 4.3.2.7). Catalysed by glutathione-specific gamma-glutamylcyclotransferase: KI616_19600.
Glutathione => Glutathione disulfide. 2 Glutathione + ROOH <=> Glutathione disulfide + H2O + ROH (R12578, EC 1.11.1.27). Catalysed by glutaredoxin/glutathione-dependent peroxiredoxin: KI616_02200.
NADP+ => NADPH. Isocitrate + NADP+ <=> 2-Oxoglutarate + CO2 + NADPH + H+ (R00267, EC 1.1.1.42). Catalysed by isocitrate dehydrogenase: KI616_12570, icd (KI616_12580).
NADP+ => NADPH. beta-D-Glucose 6-phosphate + NADP+ <=> D-Glucono-1,5-lactone 6-phosphate + NADPH + H+ (R02736, EC 1.1.1.363, 1.1.1.49). Catalysed by glucose-6-phosphate 1-dehydrogenase: zwf (KI616_16940).
Putrescine => Spermidine. S-Adenosylmethioninamine + Putrescine <=> 5'-Methylthioadenosine + Spermidine (R01920, EC 2.5.1.16). Catalysed by spermidine synthase: KI616_01435.
Cadaverine => Aminopropylcadaverine. S-Adenosylmethioninamine + Cadaverine <=> 5'-Methylthioadenosine + Aminopropylcadaverine (R08359, EC 2.5.1.16). Catalysed by spermidine synthase: KI616_01435.

[Other genes on the map]
KI616_26345: glutathione S-transferase N-terminal domain-containing protein

Name of this pathway: Glutathione metabolism - Hydrogenophaga taeniospiralis
KEGG pathway htn00480
Class: Metabolism > Metabolism of other amino acids

[Modules complete in this genome]
Glutathione biosynthesis, glutamate => glutathione (M00118)
